MapMan bin: Coenzyme metabolism > iron-sulfur cluster assembly machinery > mitochondrial ISC system > transfer phase > scaffold protein (ISC-A)
Species: Davidia involucrata
Database: MapMan bin assignment (PLAZA 5.0)
Identifier: 7.11.2.2.1
Parent bin: Coenzyme metabolism > iron-sulfur cluster assembly machinery > mitochondrial ISC system > transfer phase

Genes assigned to this bin (2):
- Dinv09618
- Dinv21215
